Protein glycosylation in Mionectes macconnelli

Class: Protein modification. Proteins placed by automatic annotation (unreviewed entries).

Member: D-ribitol-5-phosphate cytidylyltransferase (EC 2.7.7.40). Genes: Ispd (MIOMAC_R10660, A0A7K5JHV1)
  D-ribitol 5-phosphate + CTP + H(+) = CDP-L-ribitol + diphosphate [RHEA:12456]
  D-ribulose 5-phosphate + CTP + H(+) = CDP-D-ribulose + diphosphate [RHEA:53612]
  D-ribose 5-phosphate + CTP + H(+) = CDP-D-ribose + diphosphate [RHEA:53872]
Member: alpha-1,6-mannosyl-glycoprotein 2-beta-N-acetylglucosaminyltransferase (EC 2.4.1.143). Genes: Mgat2 (MIOMAC_R14924, A0A7K5KK40)
  an N(4)-{beta-D-GlcNAc-(1->2)-alpha-D-Man-(1->3)-[alpha-D-Man-(1->6)]-beta-D-Man-(1->4)-beta-D-GlcNAc-(1->4)-beta-D-GlcNAc}-L-asparaginyl-[protein] + UDP-N-acetyl-alpha-D-glucosamine = N(4)-{beta-D-GlcNAc-(1->2)-alpha-D-Man-(1->3)-[beta-D-GlcNAc-(1->2)-alpha-D-Man-(1->6)]-beta-D-Man-(1->4)-beta-D-GlcNAc-(1->4)-beta-D-GlcNAc}-L-asparaginyl-[protein] + UDP + H(+) [RHEA:12941]
Member: glycoprotein 6-alpha-L-fucosyltransferase (EC 2.4.1.68). Genes: Fut8 (MIOMAC_R13868, A0A7K5JNF5)
  N(4)-{beta-D-GlcNAc-(1->2)-alpha-D-Man-(1->3)-[beta-D-GlcNAc-(1->2)-alpha-D-Man-(1->6)]-beta-D-Man-(1->4)-beta-D-GlcNAc-(1->4)-beta-D-GlcNAc}-L-asparaginyl-[protein] + GDP-beta-L-fucose = an N(4)-{beta-D-GlcNAc-(1->2)-alpha-D-Man-(1->3)-[beta-D-GlcNAc-(1->2)-alpha-D-Man-(1->6)]-beta-D-Man-(1->4)-beta-D-GlcNAc-(1->4)-[alpha-L-Fuc-(1->6)]-beta-D-GlcNAc}-L-asparaginyl-[protein] + GDP + H(+) [RHEA:12985]
Member: dolichyldiphosphatase (EC 3.6.1.43). Genes: Dolpp1 (MIOMAC_R01524, A0A7K5JJQ1)
  a di-trans,poly-cis-dolichyl diphosphate + H2O = a di-trans,poly-cis-dolichyl phosphate + phosphate + H(+) [RHEA:14385]
Member: xylosylprotein 4-beta-galactosyltransferase (EC 2.4.1.133). Genes: B4galt7 (MIOMAC_R12067, A0A7K5JS32)
  3-O-(beta-D-xylosyl)-L-seryl-[protein] + UDP-alpha-D-galactose = 3-O-(beta-D-galactosyl-(1->4)-beta-D-xylosyl)-L-seryl-[protein] + UDP + H(+) [RHEA:15297]
Member: N-acetylgalactosaminide beta-1,3-galactosyltransferase (EC 2.4.1.122). Genes: C1galt1 (MIOMAC_R01870, A0A7K5JHT4)
  an N-acetyl-alpha-D-galactosaminyl derivative + UDP-alpha-D-galactose = a beta-D-galactosyl-(1->3)-N-acetyl-alpha-D-galactosaminyl derivative + UDP + H(+) [RHEA:15621]
Member: glucuronosyl-N-acetylglucosaminyl-proteoglycan 4-alpha-N-acetylglucosaminyltransferase (EC 2.4.1.224). Genes: Ext1c (MIOMAC_R09239, A0A7K5K3D5)
  3-O-{[(1->4)-beta-D-GlcA-(1->4)-alpha-D-GlcNAc](n)-(1->4)-beta-D-GlcA-(1->3)-beta-D-Gal-(1->3)-beta-D-Gal-(1->4)-beta-D-Xyl}-L-seryl-[protein] + UDP-N-acetyl-alpha-D-glucosamine = 3-O-{alpha-D-GlcNAc-[(1->4)-beta-D-GlcA-(1->4)-alpha-D-GlcNAc](n)-(1->4)-beta-D-GlcA-(1->3)-beta-D-Gal-(1->3)-beta-D-Gal-(1->4)-beta-D-Xyl}-L-seryl-[protein] + UDP + H(+) [RHEA:16213]
Member: alpha-1,6-mannosyl-glycoprotein 6-beta-N-acetylglucosaminyltransferase (EC 2.4.1.155). Genes: Mgat5 (MIOMAC_R08283, A0A7K5JPK6), Mgat5b (MIOMAC_R01099, A0A7K5K745)
  N(4)-{beta-D-GlcNAc-(1->2)-[beta-D-GlcNAc-(1->4)]-alpha-D-Man-(1->3)-[beta-D-GlcNAc-(1->2)-alpha-D-Man-(1->6)]-beta-D-Man-(1->4)-beta-D-GlcNAc-(1->4)-beta-D-GlcNAc}-L-asparaginyl-[protein] + UDP-N-acetyl-alpha-D-glucosamine = N(4)-{beta-D-GlcNAc-(1->2)-[beta-D-GlcNAc-(1->4)]-alpha-D-Man-(1->3)-[beta-D-GlcNAc-(1->2)-[beta-D-GlcNAc-(1->6)]-alpha-D-Man-(1->6)]-beta-D-Man-(1->4)-beta-D-GlcNAc-(1->4)-beta-D-GlcNAc}-L-asparaginyl-[protein] + UDP + H(+) [RHEA:16921]
Member: N-acetyllactosamine synthase (EC 2.4.1.90). Genes: B4galt4 (MIOMAC_R12342, A0A7K5JPQ7), B4galt2 (MIOMAC_R11211, A0A7K5K8E7), B4galt1 (MIOMAC_R11346, A0A7K5K939)
  N-acetyl-D-glucosamine + UDP-alpha-D-galactose = beta-D-galactosyl-(1->4)-N-acetyl-D-glucosamine + UDP + H(+) [RHEA:17745]
Member: dolichyl-phosphate beta-D-mannosyltransferase (EC 2.4.1.83). Genes: Dpm1 (MIOMAC_R02115, A0A7K5K1B7)
  a di-trans,poly-cis-dolichyl phosphate + GDP-alpha-D-mannose = a di-trans,poly-cis-dolichyl beta-D-mannosyl phosphate + GDP [RHEA:21184]
Member: dolichyl-diphosphooligosaccharide--protein glycotransferase (EC 2.4.99.18). Genes: Stt3b (MIOMAC_R06100, A0A7K5JI22), Stt3a (MIOMAC_R03966, A0A7K5K933)
  a di-trans,poly-cis-dolichyl diphosphooligosaccharide + L-asparaginyl-[protein] = N(4)-(oligosaccharide-(1->4)-N-acetyl-beta-D-glucosaminyl-(1->4)-N-acetyl-beta-D-glucosaminyl)-L-asparaginyl-[protein] + a di-trans,poly-cis-dolichyl diphosphate + H(+) [RHEA:22980]
Member: galactosylgalactosylxylosylprotein 3-beta-glucuronosyltransferase (EC 2.4.1.135). Genes: B3gat2 (MIOMAC_R12611, A0A7K5JP42), B3gat1_0 (MIOMAC_R09433, A0A7K5JPR7), B3gat1_1 (MIOMAC_R13911, A0A7K5JYA8)
  3-O-(beta-D-galactosyl-(1->3)-beta-D-galactosyl-(1->4)-beta-D-xylosyl)-L-seryl-[protein] + UDP-alpha-D-glucuronate = 3-O-(beta-D-GlcA-(1->3)-beta-D-Gal-(1->3)-beta-D-Gal-(1->4)-beta-D-Xyl)-L-seryl-[protein] + UDP + H(+) [RHEA:24168]
Member: GDP-Man:Man2GlcNAc2-PP-dolichol alpha-1,6-mannosyltransferase (EC 2.4.1.257); GDP-Man:Man1GlcNAc2-PP-dolichol alpha-1,3-mannosyltransferase (EC 2.4.1.132). Genes: Alg2 (MIOMAC_R02337, A0A7K5JN71)
  an alpha-D-Man-(1->3)-beta-D-Man-(1->4)-beta-D-GlcNAc-(1->4)-alpha-D-GlcNAc-diphospho-di-trans,poly-cis-dolichol + GDP-alpha-D-mannose = an alpha-D-Man-(1->3)-[alpha-D-Man-(1->6)]-beta-D-Man-(1->4)-beta-D-GlcNAc-(1->4)-alpha-D-GlcNAc-diphospho-di-trans,poly-cis-dolichol + GDP + H(+) [RHEA:29519]
  a beta-D-Man-(1->4)-beta-D-GlcNAc-(1->4)-alpha-D-GlcNAc-diphospho-di-trans,poly-cis-dolichol + GDP-alpha-D-mannose = an alpha-D-Man-(1->3)-beta-D-Man-(1->4)-beta-D-GlcNAc-(1->4)-alpha-D-GlcNAc-diphospho-di-trans,poly-cis-dolichol + GDP + H(+) [RHEA:29515]
  a beta-D-Man-(1->4)-beta-D-GlcNAc-(1->4)-alpha-D-GlcNAc-diphospho-di-trans,poly-cis-dolichol + GDP-alpha-D-mannose = an alpha-D-Man-(1->6)-beta-D-Man-(1->4)-beta-D-GlcNAc-(1->4)-alpha-D-GlcNAc-diphospho-di-trans,poly-cis-dolichol + GDP + H(+) [RHEA:79023]
  an alpha-D-Man-(1->6)-beta-D-Man-(1->4)-beta-D-GlcNAc-(1->4)-alpha-D-GlcNAc-diphospho-di-trans,poly-cis-dolichol + GDP-alpha-D-mannose = an alpha-D-Man-(1->3)-[alpha-D-Man-(1->6)]-beta-D-Man-(1->4)-beta-D-GlcNAc-(1->4)-alpha-D-GlcNAc-diphospho-di-trans,poly-cis-dolichol + GDP + H(+) [RHEA:79027]
Member: GDP-Man:Man3GlcNAc2-PP-dolichol alpha-1,2-mannosyltransferase (EC 2.4.1.131). Genes: Alg11 (MIOMAC_R02232, A0A7K5JVK1)
  an alpha-D-Man-(1->3)-[alpha-D-Man-(1->6)]-beta-D-Man-(1->4)-beta-D-GlcNAc-(1->4)-alpha-D-GlcNAc-diphospho-di-trans,poly-cis-dolichol + 2 GDP-alpha-D-mannose = an alpha-D-Man-(1->2)-alpha-D-Man-(1->2)-alpha-D-Man-(1->3)-[alpha-D-Man-(1->6)]-beta-D-Man-(1->4)-beta-D-GlcNAc-(1->4)-alpha-D-GlcNAc-diphospho-di-trans,poly-cis-dolichol + 2 GDP + 2 H(+) [RHEA:29523]
Member: dolichyl-P-Man:Man5GlcNAc2-PP-dolichol alpha-1,3-mannosyltransferase (EC 2.4.1.258). Genes: Alg3 (MIOMAC_R00226, A0A7K5JLT8)
  an alpha-D-Man-(1->2)-alpha-D-Man-(1->2)-alpha-D-Man-(1->3)-[alpha-D-Man-(1->6)]-beta-D-Man-(1->4)-beta-D-GlcNAc-(1->4)-alpha-D-GlcNAc-diphospho-di-trans,poly-cis-dolichol + a di-trans,poly-cis-dolichyl beta-D-mannosyl phosphate = an alpha-D-Man-(1->2)-alpha-D-Man-(1->2)-alpha-D-Man-(1->3)-[alpha-D-Man-(1->3)-alpha-D-Man-(1->6)]-beta-D-Man-(1->4)-beta-D-GlcNAc-(1->4)-alpha-D-GlcNAc-diphospho-di-trans,poly-cis-dolichol + a di-trans,poly-cis-dolichyl phosphate + H(+) [RHEA:29527]
Member: dolichyl-P-Man:Man7GlcNAc2-PP-dolichol alpha-1,6-mannosyltransferase (EC 2.4.1.260). Genes: Alg12 (MIOMAC_R07658, A0A7K5K2N9)
  an alpha-D-Man-(1->2)-alpha-D-Man-(1->2)-alpha-D-Man-(1->3)-[alpha-D-Man-(1->2)-alpha-D-Man-(1->3)-alpha-D-Man-(1->6)]-beta-D-Man-(1->4)-beta-D-GlcNAc-(1->4)-alpha-D-GlcNAc-diphospho-di-trans,poly-cis-dolichol + a di-trans,poly-cis-dolichyl beta-D-mannosyl phosphate = an alpha-D-Man-(1->2)-alpha-D-Man-(1->2)-alpha-D-Man-(1->3)-[alpha-D-Man-(1->2)-alpha-D-Man-(1->3)-[alpha-D-Man-(1->6)]-alpha-D-Man-(1->6)]-beta-D-Man-(1->4)-beta-D-GlcNAc-(1->4)-alpha-D-GlcNAc-diphospho-di-trans,poly-cis-dolichol + a di-trans,poly-cis-dolichyl phosphate + H(+) [RHEA:29535]
Member: dolichyl-P-Glc:Man9GlcNAc2-PP-dolichol alpha-1,3-glucosyltransferase (EC 2.4.1.267). Genes: Alg6 (MIOMAC_R02100, A0A7K5JZ48)
  an alpha-D-Man-(1->2)-alpha-D-Man-(1->2)-alpha-D-Man-(1->3)-[alpha-D-Man-(1->2)-alpha-D-Man-(1->3)-[alpha-D-Man-(1->2)-alpha-D-Man-(1->6)]-alpha-D-Man-(1->6)]-beta-D-Man-(1->4)-beta-D-GlcNAc-(1->4)-alpha-D-GlcNAc-diphospho-di-trans,poly-cis-dolichol + a di-trans,poly-cis-dolichyl beta-D-glucosyl phosphate = an alpha-D-Glc-(1->3)-alpha-D-Man-(1->2)-alpha-D-Man-(1->2)-alpha-D-Man-(1->3)-[alpha-D-Man-(1->2)-alpha-D-Man-(1->3)-[alpha-D-Man-(1->2)-alpha-D-Man-(1->6)]-alpha-D-Man-(1->6)]-beta-D-Man-(1->4)-beta-D-GlcNAc-(1->4)-alpha-D-GlcNAc-diphospho-di-trans,poly-cis-dolichol + a di-trans,poly-cis-dolichyl phosphate + H(+) [RHEA:30635]
Member: glucosylceramide beta-1,4-galactosyltransferase (EC 2.4.1.274). Genes: B4galt6 (MIOMAC_R14202, A0A7K5JTY6), B4galt5 (MIOMAC_R02114, A0A7K5K362)
  a beta-D-glucosyl-(1<->1')-N-acylsphing-4-enine + UDP-alpha-D-galactose = a beta-D-Gal-(1->4)-beta-D-Glc-(1<->1)-Cer(d18:1(4E)) + UDP + H(+) [RHEA:31495]
Member: protein O-mannose beta-1,4-N-acetylglucosaminyltransferase (EC 2.4.1.312). Genes: Pomgnt2 (MIOMAC_R06089, A0A7K5JI40)
  3-O-(alpha-D-mannosyl)-L-threonyl-[protein] + UDP-N-acetyl-alpha-D-glucosamine = 3-O-(N-acetyl-beta-D-glucosaminyl-(1->4)-alpha-D-mannosyl)-L-threonyl-[protein] + UDP + H(+) [RHEA:37663]
Member: polypeptide N-acetylgalactosaminyltransferase (EC 2.4.1.41). Genes: Galnt11 (MIOMAC_R07615, A0A7K5JID0), Galnt3 (MIOMAC_R00091, A0A7K5JIR9), Galnt14 (MIOMAC_R01932, A0A7K5JKN2), Galnt10 (MIOMAC_R01718, A0A7K5JM70), Galnt2 (MIOMAC_R12634, A0A7K5JZJ2), Galnt7 (MIOMAC_R07167, A0A7K5K008), Galnt16 (MIOMAC_R06943, A0A7K5K0L2), Galntl6 (MIOMAC_R14597, A0A7K5K3K5), Galnt6 (MIOMAC_R01351, A0A7K5KLX7)
  L-threonyl-[protein] + UDP-N-acetyl-alpha-D-galactosamine = a 3-O-[N-acetyl-alpha-D-galactosaminyl]-L-threonyl-[protein] + UDP + H(+) [RHEA:52424]
  L-seryl-[protein] + UDP-N-acetyl-alpha-D-galactosamine = a 3-O-[N-acetyl-alpha-D-galactosaminyl]-L-seryl-[protein] + UDP + H(+) [RHEA:23956]
Member: dolichyl-phosphate-mannose--protein mannosyltransferase (EC 2.4.1.109). Genes: Pomt1 (MIOMAC_R01566, A0A7K5JLC2)
  a di-trans,poly-cis-dolichyl beta-D-mannosyl phosphate + L-threonyl-[protein] = 3-O-(alpha-D-mannosyl)-L-threonyl-[protein] + a di-trans,poly-cis-dolichyl phosphate + H(+) [RHEA:53396]
  a di-trans,poly-cis-dolichyl beta-D-mannosyl phosphate + L-seryl-[protein] = 3-O-(alpha-D-mannosyl)-L-seryl-[protein] + a di-trans,poly-cis-dolichyl phosphate + H(+) [RHEA:17377]
Member. Genes: Pomgnt1 (MIOMAC_R13545, A0A7K5JQF8)
  3-O-(alpha-D-mannosyl)-L-threonyl-[protein] + UDP-N-acetyl-alpha-D-glucosamine = 3-O-(N-acetyl-beta-D-glucosaminyl-(1->2)-alpha-D-mannosyl)-L-threonyl-[protein] + UDP + H(+) [RHEA:54128]
Member. Genes: Fut7 (MIOMAC_R10190, A0A7K5KGT2)
  an N-acetyl-alpha-neuraminyl-(2->3)-beta-D-galactosyl-(1->4)-N-acetyl-beta-D-glucosaminyl derivative + GDP-beta-L-fucose = an alpha-Neu5Ac-(2->3)-beta-D-Gal-(1->4)-[alpha-L-Fuc-(1->3)]-beta-D-GlcNAc derivative + GDP + H(+) [RHEA:56076]
Member: 4-galactosyl-N-acetylglucosaminide 3-alpha-L-fucosyltransferase (EC 2.4.1.152). Genes: Fut9 (MIOMAC_R15032, A0A7K5K280)
  an N-acetyl-alpha-neuraminyl-(2->3)-beta-D-galactosyl-(1->4)-N-acetyl-beta-D-glucosaminyl derivative + GDP-beta-L-fucose = an alpha-Neu5Ac-(2->3)-beta-D-Gal-(1->4)-[alpha-L-Fuc-(1->3)]-beta-D-GlcNAc derivative + GDP + H(+) [RHEA:56076]
  a beta-D-galactosyl-(1->4)-N-acetyl-beta-D-glucosaminyl derivative + GDP-beta-L-fucose = a beta-D-galactosyl-(1->4)-[alpha-L-fucosyl-(1->3)]-N-acetyl-beta-D-glucosaminyl derivative + GDP + H(+) [RHEA:14257]
  a neolactoside nLc4Cer + GDP-beta-L-fucose = a neolactoside III(3)-alpha-Fuc-nLc4Cer + GDP + H(+) [RHEA:48376]
  an alpha-Neu5Ac-(2->3)-beta-D-Gal-(1->4)-beta-D-GlcNAc-(1->3)-beta-D-Gal-(1->4)-beta-D-GlcNAc derivative + GDP-beta-L-fucose = an alpha-Neu5Ac-(2->3)-beta-D-Gal-(1->4)-beta-D-GlcNAc-(1->3)-beta-D-Gal-(1->4)-[alpha-L-Fuc-(1->3)]-beta-D-GlcNAc derivative + GDP + H(+) [RHEA:68044]
  alpha-D-galactosyl-(1->3)-beta-D-galactosyl-(1->4)-N-acetyl-beta-D-glucosaminyl-(1->3)-beta-D-galactosyl-(1->4)-beta-D-glucosyl-(1<->1')-ceramide + GDP-beta-L-fucose = a neolactoside IV(3)-alpha-Gal,III(3)-alpha-Fuc-nLc4Cer + GDP + H(+) [RHEA:48380]
  beta-D-Gal-(1->4)-beta-D-GlcNAc-(1->3)-beta-D-Gal-(1->4)-D-Glc + GDP-beta-L-fucose = beta-D-Gal-(1->4)-[alpha-L-Fuc-(1->3)]-beta-D-GlcNAc-(1->3)-beta-D-Gal-(1->4)-D-Glc + GDP + H(+) [RHEA:77187]
  an alpha-L-Fuc-(1->2)-beta-D-Gal-(1->4)-beta-D-GlcNAc derivative + GDP-beta-L-fucose = an alpha-L-Fuc-(1->2)-beta-D-Gal-(1->4)-[alpha-L-Fuc-(1->3)]-beta-D-GlcNAc derivative + GDP + H(+) [RHEA:77191]
  alpha-N-glycoloylneuraminosyl-(2->3)-beta-D-galactosyl-(1->4)-N-acetyl-beta-D-glucosaminyl-(1->3)-beta-D-galactosyl-(1->4)-N-acetyl-beta-D-glucosaminyl-(1->3)-beta-D-galactosyl-(1->4)-beta-D-glucosyl-(1<->1')-ceramide + GDP-beta-L-fucose = alpha-N-glycoloylneuraminosyl-(2->3)-beta-D-galactosyl-(1->4)-N-acetyl-beta-D-glucosaminyl-(1->3)-beta-D-galactosyl-(1->4)-[alpha-L-fucosyl-(1->3)]-N-acetyl-beta-D-glucosaminyl-(1->3)-beta-D-galactosyl-(1->4)-beta-D-glucosyl-(1<->1')-ceramide + GDP + H(+) [RHEA:48388]
Member. Genes: Uggt1 (MIOMAC_R07157, A0A7K5K635)
  N(4)-(alpha-D-Man-(1->2)-alpha-D-Man-(1->2)-alpha-D-Man-(1->3)-[alpha-D-Man-(1->2)-alpha-D-Man-(1->3)-[alpha-D-Man-(1->2)-alpha-D-Man-(1->6)]-alpha-D-Man-(1->6)]-beta-D-Man-(1->4)-beta-D-GlcNAc-(1->4)-beta-D-GlcNAc)-L-asparaginyl-[protein] (N-glucan mannose isomer 9A1,2,3B1,2,3) + UDP-alpha-D-glucose = N(4)-(alpha-D-Glc-(1->3)-alpha-D-Man-(1->2)-alpha-D-Man-(1->2)-alpha-D-Man-(1->3)-[alpha-D-Man-(1->2)-alpha-D-Man-(1->3)-[alpha-D-Man-(1->2)-alpha-D-Man-(1->6)]-alpha-D-Man-(1->6)]-beta-D-Man-(1->4)-beta-D-GlcNAc-(1->4)-beta-D-GlcNAc)-L-asparaginyl-[protein] + UDP + H(+) [RHEA:61304]
Member: peptide-O-fucosyltransferase (EC 2.4.1.221). Genes: Fut10 (MIOMAC_R06812, A0A7K5JXB1), Pofut1 (MIOMAC_R10841, A0A7K5KD34)
  L-seryl-[protein] + GDP-beta-L-fucose = 3-O-(alpha-L-fucosyl)-L-seryl-[protein] + GDP + H(+) [RHEA:63644]
  L-threonyl-[protein] + GDP-beta-L-fucose = 3-O-(alpha-L-fucosyl)-L-threonyl-[protein] + GDP + H(+) [RHEA:70491]
Member: polyprenal reductase (EC 1.3.1.94); 3-oxo-5alpha-steroid 4-dehydrogenase (NADP(+)) (EC 1.3.1.22). Genes: Srd5a3 (MIOMAC_R09910, A0A7K5K422)
  a di-trans,poly-cis-dolichal + NADP(+) = a di-trans,poly-cis-polyprenal + NADPH + H(+) [RHEA:80727]
  a 3-oxo-5alpha-steroid + NADP(+) = a 3-oxo-Delta(4)-steroid + NADPH + H(+) [RHEA:54384]
  androst-4-ene-3,17-dione + NADPH + H(+) = 5alpha-androstan-3,17-dione + NADP(+) [RHEA:50816]
  17beta-hydroxy-5alpha-androstan-3-one + NADP(+) = testosterone + NADPH + H(+) [RHEA:50820]
Other members. Genes: Dpm2 (MIOMAC_R01544, A0A7K5JJF8), Tmtc3 (MIOMAC_R00980, A0A7K5JNM9), Galnt9 (MIOMAC_R10818, A0A7K5JP81), B4galt3 (MIOMAC_R09432, A0A7K5JPF7), Tmtc4 (MIOMAC_R13842, A0A7K5JQ37), Galnt4 (MIOMAC_R14848, A0A7K5JQ39), Ostc (MIOMAC_R00475, A0A7K5JQ66), Rpn1 (MIOMAC_R12097, A0A7K5JT74), Tmtc1 (MIOMAC_R11791, A0A7K5JUB7), Tmtc2 (MIOMAC_R14293, A0A7K5JUW6), Alg8 (MIOMAC_R03156, A0A7K5JZV4), Tusc3 (MIOMAC_R08476, A0A7K5K159), Galnt1 (MIOMAC_R00985, A0A7K5K359), Rpn2 (MIOMAC_R00254, A0A7K5K374), Ext1 (MIOMAC_R01345, A0A7K5K4T6), Ogt (MIOMAC_R04888, A0A7K5K7M9), Magt1 (MIOMAC_R14242, A0A7K5K8H2), Alg9 (MIOMAC_R11407, A0A7K5KAL1), Dpm3 (MIOMAC_R14868, A0A7K5KCS8), Galnt13 (MIOMAC_R06872, A0A7K5KDY5), Ddost (MIOMAC_R04163, A0A7K5KGG4), Pomt2 (MIOMAC_R05615, A0A7K5KGV7), Dad1 (MIOMAC_R11857, A0A7K5KLM4)
